Organism: Virgibacillus salinus. Proteins placed by automatic annotation (unreviewed entries).

Sub-pathway: menaquinol from 1,4-dihydroxy-2-naphthoate
Step 1 of 2: 1,4-dihydroxy-2-naphthoate polyprenyltransferase (EC 2.5.1.74). Genes: menA (SAMN05216231_1364, A0A1H0ZQI1)
  an all-trans-polyprenyl diphosphate + 1,4-dihydroxy-2-naphthoate + H(+) = a 2-demethylmenaquinol + CO2 + diphosphate [RHEA:26478]
Step 2 of 2: demethylmenaquinone methyltransferase (EC 2.1.1.163). Genes: menG (SAMN05216231_1870, A0A1H1BSK9)
  a 2-demethylmenaquinol + S-adenosyl-L-methionine = a menaquinol + S-adenosyl-L-homocysteine + H(+) [RHEA:42640]

Not placed at a step:
Member: o-succinylbenzoate synthase (EC 4.2.1.113). Genes: menC (SAMN05216231_2442, A0A1H1DIY3)
  (1R,6R)-6-hydroxy-2-succinyl-cyclohexa-2,4-diene-1-carboxylate = 2-succinylbenzoate + H2O [RHEA:10196]
Member: o-succinylbenzoate--CoA ligase (EC 6.2.1.26). Genes: menE (SAMN05216231_1369, A0A1H0ZRE6)
  2-succinylbenzoate + ATP + CoA = 2-succinylbenzoyl-CoA + AMP + diphosphate [RHEA:17009]
Member: isochorismate synthase (EC 5.4.4.2). Genes: menF (SAMN05216231_1365, A0A1H0ZPW5)
  chorismate = isochorismate [RHEA:18985]
Member: 2-succinyl-5-enolpyruvyl-6-hydroxy-3-cyclohexene-1-carboxylic-acid synthase (EC 2.2.1.9). Genes: menD (SAMN05216231_1366, A0A1H0ZPU0)
  isochorismate + 2-oxoglutarate + H(+) = 5-enolpyruvoyl-6-hydroxy-2-succinyl-cyclohex-3-ene-1-carboxylate + CO2 [RHEA:25593]
Member: 2-succinyl-6-hydroxy-2,4-cyclohexadiene-1-carboxylate synthase (EC 4.2.99.20). Genes: menH (SAMN05216231_1367, A0A1H0ZQ94)
  5-enolpyruvoyl-6-hydroxy-2-succinyl-cyclohex-3-ene-1-carboxylate = (1R,6R)-6-hydroxy-2-succinyl-cyclohexa-2,4-diene-1-carboxylate + pyruvate [RHEA:25597]
Member: 1,4-dihydroxy-2-naphthoyl-CoA synthase (EC 4.1.3.36). Genes: menB (SAMN05216231_1368, A0A1H0ZRC5)
  2-succinylbenzoyl-CoA + H(+) = 1,4-dihydroxy-2-naphthoyl-CoA + H2O [RHEA:26562]
Other members. Genes: SAMN05216231_1218 (A0A1H0ZG68)

Pathway: menaquinone biosynthesis (quinol/quinone metabolism) in Virgibacillus salinus.
